Organism: Saccharopolyspora dendranthemae. Proteins placed by automatic annotation (unreviewed entries).

Sub-pathway: UDP-alpha-D-glucuronate from UDP-alpha-D-glucose
Step 1 of 1: UDP-glucose 6-dehydrogenase (EC 1.1.1.22). Genes: FHU35_13250 (A0A561U5A1)
  UDP-alpha-D-glucose + 2 NAD(+) + H2O = UDP-alpha-D-glucuronate + 2 NADH + 3 H(+) [RHEA:23596]

Pathway: UDP-alpha-D-glucuronate biosynthesis (nucleotide-sugar biosynthesis) in Saccharopolyspora dendranthemae.
